One subsystem of EMBL GEMs Pseudorhodobacter ferrugineus DSM 5888, a genome-scale metabolic model of Pseudorhodobacter ferrugineus DSM 5888: 114 reactions and 15 genes.
The model file names no subsystems; reactions are grouped by the subsystem or pathway that their identifiers have in BiGG, VMH, KEGG or MetaCyc, so a group may be only a fragment of its pathway.

reaction | equation | compartment | EC | gene rule | PMID
2-acyl-glycerophospho-ethanolamine acyltransferase (n-C14:0) | 2-Acyl-sn-glycero-3-phosphoethanolamine (n-C14:0) + ATP + Tetradecanoate (n-C14:0) → AMP + Phosphatidylethanolamine (ditetradecanoyl, n-C14:0) + Diphosphate | cytosol | - | - | -
Acyl-(acyl carrier protein):phosphate acyltransferase (C12:0) | Dodecanoyl-ACP (n-C12:0ACP) + H+ + Phosphate → Acyl carrier protein + Dodecanoly-phosphate (n-C12:0) | cytosol | - | WP_022703525.1 | -
Acyl-phosphate:glycerol-3-phosphate acyltransferase (C12:0) | Dodecanoly-phosphate (n-C12:0) + Glycerol 3-phosphate → 1-dodecanoyl-sn-glycerol 3-phosphate + H+ + Phosphate | cytosol | - | WP_022704938.1 | -
1-tetradecanoyl-sn-glycerol 3-phosphate O-acyltransferase (n-C12:0) | 1-dodecanoyl-sn-glycerol 3-phosphate + Dodecanoyl-ACP (n-C12:0ACP) → Acyl carrier protein + 1,2-didodecanoyl-sn-glycerol 3-phosphate | cytosol | 2.3.1.51 | - | -
CDP-diacylglycerol synthetase (n-C12:0) | CTP + H+ + 1,2-didodecanoyl-sn-glycerol 3-phosphate → CDP-1,2-didodecanoylglycerol + Diphosphate | cytosol | 2.7.7.41 | WP_022704507.1 | -
Phosphatidylglycerol synthase (n-C12:0) | CDP-1,2-didodecanoylglycerol + Glycerol 3-phosphate → CMP + H+ + Phosphatidylglycerophosphate (didodecanoyl, n-C12:0) | cytosol | 2.7.8.5 | WP_022702314.1 | -
Phosphatidylglycerol phosphate phosphatase (n-C14:0) | H2O + Phosphatidylglycerophosphate (didodecanoyl, n-C12:0) → Phosphatidylglycerol (didodecanoyl, n-C12:0) + Phosphate | cytosol | 3.1.3.27 | WP_022704865.1 | -
Phosphatidylserine syntase (n-C12:0) | CDP-1,2-didodecanoylglycerol + L-Serine → CMP + H+ + Phosphatidylserine (didodecanoyl, n-C12:0) | cytosol | 2.7.8.8 | - | -
Phosphatidylserine decarboxylase (n-C12:0) | H+ + Phosphatidylserine (didodecanoyl, n-C12:0) → CO2 + Phosphatidylethanolamine (didodecanoyl, n-C12:0) | cytosol | 4.1.1.65 | - | -
Acyl-(acyl carrier protein):phosphate acyltransferase (C14:0) | H+ + Myristoyl-ACP (n-C14:0ACP) + Phosphate → Acyl carrier protein + Tetradecanoyl-phosphate (n-C14:0) | cytosol | - | WP_022703525.1 | -
Acyl-phosphate:glycerol-3-phosphate acyltransferase (C14:0) | Glycerol 3-phosphate + Tetradecanoyl-phosphate (n-C14:0) → 1-tetradecanoyl-sn-glycerol 3-phosphate + H+ + Phosphate | cytosol | - | WP_022704938.1 | -
1-tetradecanoyl-sn-glycerol 3-phosphate O-acyltransferase (n-C14:0) | 1-tetradecanoyl-sn-glycerol 3-phosphate + Myristoyl-ACP (n-C14:0ACP) → Acyl carrier protein + 1,2-ditetradecanoyl-sn-glycerol 3-phosphate | cytosol | 2.3.1.51 | - | -
CDP-diacylglycerol synthetase (n-C14:0) | CTP + H+ + 1,2-ditetradecanoyl-sn-glycerol 3-phosphate → CDP-1,2-ditetradecanoylglycerol + Diphosphate | cytosol | 2.7.7.41 | WP_022704507.1 | -
Phosphatidylglycerol synthase (n-C14:0) | CDP-1,2-ditetradecanoylglycerol + Glycerol 3-phosphate → CMP + H+ + Phosphatidylglycerophosphate (ditetradecanoyl, n-C14:0) | cytosol | - | WP_022702314.1 | -
Phosphatidylglycerol phosphate phosphatase (n-C14:0) | H2O + Phosphatidylglycerophosphate (ditetradecanoyl, n-C14:0) → Phosphatidylglycerol (ditetradecanoyl, n-C14:0) + Phosphate | cytosol | - | WP_022704865.1 | -
Acyl-(acyl carrier protein):phosphate acyltransferase (C14:1) | H+ + Phosphate + Cis-tetradec-7-enoyl-[acyl-carrier protein] (n-C14:1) → Acyl carrier protein + Tetradecanoyl-phosphate (n-C14:1) | cytosol | - | WP_022703525.1 | -
Acyl-phosphate:glycerol-3-phosphate acyltransferase (C14:1) | Glycerol 3-phosphate + Tetradecanoyl-phosphate (n-C14:1) → 1-tetradec-7-enoyl-sn-glycerol 3-phosphate + H+ + Phosphate | cytosol | - | WP_022704938.1 | -
1-tetradec-7-enoyl-sn-glycerol 3-phosphate O-acyltransferase (n-C14:1) | 1-tetradec-7-enoyl-sn-glycerol 3-phosphate + Cis-tetradec-7-enoyl-[acyl-carrier protein] (n-C14:1) → Acyl carrier protein + 1,2-ditetradec-7-enoyl-sn-glycerol 3-phosphate | cytosol | 2.3.1.51 | - | -
CDP-diacylglycerol synthetase (n-C14:1) | CTP + H+ + 1,2-ditetradec-7-enoyl-sn-glycerol 3-phosphate → CDP-1,2-ditetradec-7-enoylglycerol + Diphosphate | cytosol | 2.7.7.41 | WP_022704507.1 | -
Phosphatidylglycerol synthase (n-C14:1) | CDP-1,2-ditetradec-7-enoylglycerol + Glycerol 3-phosphate → CMP + H+ + Phosphatidylglycerophosphate (ditetradec-7-enoyl, n-C14:1) | cytosol | - | WP_022702314.1 | -
Phosphatidylglycerol phosphate phosphatase (n-C14:1) | H2O + Phosphatidylglycerophosphate (ditetradec-7-enoyl, n-C14:1) → Phosphatidylglycerol (ditetradec-7-enoyl, n-C14:1) + Phosphate | cytosol | - | WP_022704865.1 | -
Phosphatidylserine syntase (n-C14:1) | CDP-1,2-ditetradec-7-enoylglycerol + L-Serine → CMP + H+ + Phosphatidylserine (ditetradec-7-enoyl, n-C14:1) | cytosol | - | - | -
Phosphatidylserine decarboxylase (n-C14:1) | H+ + Phosphatidylserine (ditetradec-7-enoyl, n-C14:1) → CO2 + Phosphatidylethanolamine (ditetradec-7-enoyl, n-C14:1) | cytosol | - | - | -
Acyl-(acyl carrier protein):phosphate acyltransferase (C16:0) | H+ + Palmitoyl-ACP (n-C16:0ACP) + Phosphate → Acyl carrier protein + Hexadecanoyl-phosphate (n-C16:0) | cytosol | - | WP_022703525.1 | -
Acyl-phosphate:glycerol-3-phosphate acyltransferase (C16:0) | Glycerol 3-phosphate + Hexadecanoyl-phosphate (n-C16:0) → 1-hexadecanoyl-sn-glycerol 3-phosphate + H+ + Phosphate | cytosol | - | WP_022704938.1 | -
1-hexadecanoyl-sn-glycerol 3-phosphate O-acyltransferase (n-C16:0) | 1-hexadecanoyl-sn-glycerol 3-phosphate + Palmitoyl-ACP (n-C16:0ACP) → Acyl carrier protein + 1,2-dihexadecanoyl-sn-glycerol 3-phosphate | cytosol | 2.3.1.51 | - | -
CDP-diacylglycerol synthetase (n-C16:0) | CTP + H+ + 1,2-dihexadecanoyl-sn-glycerol 3-phosphate → CDP-1,2-dihexadecanoylglycerol + Diphosphate | cytosol | 2.7.7.41 | WP_022704507.1 | -
Phosphatidylglycerol synthase (n-C16:0) | CDP-1,2-dihexadecanoylglycerol + Glycerol 3-phosphate → CMP + H+ + Phosphatidylglycerophosphate (dihexadecanoyl, n-C16:0) | cytosol | 2.7.8.5 | WP_022702314.1 | -
Phosphatidylglycerol phosphate phosphatase (n-C16:0) | H2O + Phosphatidylglycerophosphate (dihexadecanoyl, n-C16:0) → Phosphatidylglycerol (dihexadecanoyl, n-C16:0) + Phosphate | cytosol | 3.1.3.27 | WP_022704865.1 | -
Phosphatidylserine syntase (n-C16:0) | CDP-1,2-dihexadecanoylglycerol + L-Serine → CMP + H+ + Phosphatidylserine (dihexadecanoyl, n-C16:0) | cytosol | 2.7.8.8 | WP_022704642.1 | -
Phosphatidylserine decarboxylase (n-C16:0) | H+ + Phosphatidylserine (dihexadecanoyl, n-C16:0) → CO2 + Phosphatidylethanolamine (dihexadecanoyl, n-C16:0) | cytosol | 4.1.1.65 | WP_022704641.1 | -
Acyl-(acyl carrier protein):phosphate acyltransferase (C16:1) | H+ + Cis-hexadec-9-enoyl-[acyl-carrier protein] (n-C16:1) + Phosphate → Acyl carrier protein + Hexadecanoyl-phosphate (n-C16:1) | cytosol | - | WP_022703525.1 | -
Acyl-phosphate:glycerol-3-phosphate acyltransferase (C16:1) | Glycerol 3-phosphate + Hexadecanoyl-phosphate (n-C16:1) → 1-hexadec-9-enoyl-sn-glycerol 3-phosphate + H+ + Phosphate | cytosol | - | WP_022704938.1 | -
1-hexadec-7-enoyl-sn-glycerol 3-phosphate O-acyltransferase (n-C16:1) | 1-hexadec-9-enoyl-sn-glycerol 3-phosphate + Cis-hexadec-9-enoyl-[acyl-carrier protein] (n-C16:1) → Acyl carrier protein + 1,2-dihexadec-9-enoyl-sn-glycerol 3-phosphate | cytosol | 2.3.1.51 | - | -
CDP-diacylglycerol synthetase (n-C16:1) | CTP + H+ + 1,2-dihexadec-9-enoyl-sn-glycerol 3-phosphate → CDP-1,2-dihexadec-9-enoylglycerol + Diphosphate | cytosol | 2.7.7.41 | WP_022704507.1 | -
Phosphatidylglycerol synthase (n-C16:1) | CDP-1,2-dihexadec-9-enoylglycerol + Glycerol 3-phosphate → CMP + H+ + Phosphatidylglycerophosphate (dihexadec-9-enoyl, n-C16:1) | cytosol | 2.7.8.5 | WP_022702314.1 | -
Phosphatidylglycerol phosphate phosphatase (n-C16:1) | H2O + Phosphatidylglycerophosphate (dihexadec-9-enoyl, n-C16:1) → Phosphatidylglycerol (dihexadec-9-enoyl, n-C16:1) + Phosphate | cytosol | 3.1.3.27 | WP_022704865.1 | -
Phosphatidylserine syntase (n-C16:1) | CDP-1,2-dihexadec-9-enoylglycerol + L-Serine → CMP + H+ + Phosphatidylserine (dihexadec-9-enoyl, n-C16:1) | cytosol | 2.7.8.8 | - | -
Phosphatidylserine decarboxylase (n-C16:1) | H+ + Phosphatidylserine (dihexadec-9-enoyl, n-C16:1) → CO2 + Phosphatidylethanolamine (dihexadec-9enoyl, n-C16:1) | cytosol | 4.1.1.65 | - | -
Acyl-(acyl carrier protein):phosphate acyltransferase (C18:0) | H+ + Octadecanoyl-ACP (n-C18:0ACP) + Phosphate → Acyl carrier protein + Octadecanoyl-phosphate (n-C18:0) | cytosol | - | WP_022703525.1 | -
Acyl-phosphate:glycerol-3-phosphate acyltransferase (C18:0) | Glycerol 3-phosphate + Octadecanoyl-phosphate (n-C18:0) → 1-octadecanoyl-sn-glycerol 3-phosphate + H+ + Phosphate | cytosol | - | WP_022704938.1 | -
1-octadecanoyl-sn-glycerol 3-phosphate O-acyltransferase (n-C18:0) | 1-octadecanoyl-sn-glycerol 3-phosphate + Octadecanoyl-ACP (n-C18:0ACP) → Acyl carrier protein + 1,2-dioctadecanoyl-sn-glycerol 3-phosphate | cytosol | 2.3.1.51 | - | -
CDP-diacylglycerol synthetase (n-C18:0) | CTP + H+ + 1,2-dioctadecanoyl-sn-glycerol 3-phosphate → CDP-1,2-dioctadecanoylglycerol + Diphosphate | cytosol | 2.7.7.41 | WP_022704507.1 | -
Phosphatidylglycerol synthase (n-C18:0) | CDP-1,2-dioctadecanoylglycerol + Glycerol 3-phosphate → CMP + H+ + Phosphatidylglycerophosphate (dioctadecanoyl, n-C18:0) | cytosol | 2.7.8.5 | WP_022702314.1 | -
Phosphatidylglycerol phosphate phosphatase (n-C18:0) | H2O + Phosphatidylglycerophosphate (dioctadecanoyl, n-C18:0) → Phosphatidylglycerol (dioctadecanoyl, n-C18:0) + Phosphate | cytosol | 3.1.3.27 | WP_022704865.1 | -
Phosphatidylserine syntase (n-C18:0) | CDP-1,2-dioctadecanoylglycerol + L-Serine → CMP + H+ + Phosphatidylserine (dioctadecanoyl, n-C18:0) | cytosol | 2.7.8.8 | WP_022704642.1 | -
Phosphatidylserine decarboxylase (n-C18:0) | H+ + Phosphatidylserine (dioctadecanoyl, n-C18:0) → CO2 + Phosphatidylethanolamine (dioctadecanoyl, n-C18:0) | cytosol | 4.1.1.65 | WP_022704641.1 | -
Acyl-(acyl carrier protein):phosphate acyltransferase (C18:1) | H+ + Cis-octadec-11-enoyl-[acyl-carrier protein] (n-C18:1) + Phosphate → Acyl carrier protein + Octadecanoyl-phosphate (n-C18:1) | cytosol | - | WP_022703525.1 | -
Acyl-phosphate:glycerol-3-phosphate acyltransferase (C18:1) | Glycerol 3-phosphate + Octadecanoyl-phosphate (n-C18:1) → 1-octadec-11-enoyl-sn-glycerol 3-phosphate + H+ + Phosphate | cytosol | - | WP_022704938.1 | -
1-octadec-7-enoyl-sn-glycerol 3-phosphate O-acyltransferase (n-C18:1) | 1-octadec-11-enoyl-sn-glycerol 3-phosphate + Cis-octadec-11-enoyl-[acyl-carrier protein] (n-C18:1) → Acyl carrier protein + 1,2-dioctadec-11-enoyl-sn-glycerol 3-phosphate | cytosol | 2.3.1.51 | - | -
CDP-diacylglycerol synthetase (n-C18:1) | CTP + H+ + 1,2-dioctadec-11-enoyl-sn-glycerol 3-phosphate → CDP-1,2-dioctadec-11-enoylglycerol + Diphosphate | cytosol | 2.7.7.41 | WP_022704507.1 | -
Phosphatidylglycerol synthase (n-C18:1) | CDP-1,2-dioctadec-11-enoylglycerol + Glycerol 3-phosphate → CMP + H+ + Phosphatidylglycerophosphate (dioctadec-11-enoyl, n-C18:1) | cytosol | 2.7.8.5 | WP_022702314.1 | -
Phosphatidylglycerol phosphate phosphatase (n-C18:1) | H2O + Phosphatidylglycerophosphate (dioctadec-11-enoyl, n-C18:1) → Phosphatidylglycerol (dioctadec-11-enoyl, n-C18:1) + Phosphate | cytosol | 3.1.3.27 | WP_022704865.1 | -
Phosphatidylserine syntase (n-C18:1) | CDP-1,2-dioctadec-11-enoylglycerol + L-Serine → CMP + H+ + Phosphatidylserine (dioctadec-11-enoyl, n-C18:1) | cytosol | 2.7.8.8 | - | -
Phosphatidylserine decarboxylase (n-C18:1) | H+ + Phosphatidylserine (dioctadec-11-enoyl, n-C18:1) → CO2 + Phosphatidylethanolamine (dioctadec-11-enoyl, n-C18:1) | cytosol | 4.1.1.65 | - | -
Diacylglycerol kinase (n-C16:1) | 1,2-Diacyl-sn-glycerol (dihexadec-9-enoyl, n-C16:1) + ATP → ADP + H+ + 1,2-dihexadec-9-enoyl-sn-glycerol 3-phosphate | cytosol | - | WP_022704841.1 | -
Glycerophosphodiester phosphodiesterase (Glycerophosphoglycerol) | Glycerophosphoglycerol + H2O → Glycerol + Glycerol 3-phosphate + H+ | cytosol | 3.1.4.46 | WP_022704311.1 | -
Glycerol-3-phosphate acyltransferase (C12:0) | Dodecanoyl-ACP (n-C12:0ACP) + Glycerol 3-phosphate → 1-dodecanoyl-sn-glycerol 3-phosphate + Acyl carrier protein | cytosol | 2.3.1.15 | WP_022702497.1 | -
Glycerol-3-phosphate acyltransferase (C16:0) | Glycerol 3-phosphate + Palmitoyl-ACP (n-C16:0ACP) → 1-hexadecanoyl-sn-glycerol 3-phosphate + Acyl carrier protein | cytosol | 2.3.1.15 | WP_022702497.1 | -
Glycerol-3-phosphate acyltransferase (C16:1) | Glycerol 3-phosphate + Cis-hexadec-9-enoyl-[acyl-carrier protein] (n-C16:1) → 1-hexadec-9-enoyl-sn-glycerol 3-phosphate + Acyl carrier protein | cytosol | 2.3.1.15 | WP_022702497.1 | -
Glycerol-3-phosphate acyltransferase (C18:0) | Glycerol 3-phosphate + Octadecanoyl-ACP (n-C18:0ACP) → 1-octadecanoyl-sn-glycerol 3-phosphate + Acyl carrier protein | cytosol | 2.3.1.15 | WP_022702497.1 | -
Glycerol-3-phosphate acyltransferase (C18:1) | Glycerol 3-phosphate + Cis-octadec-11-enoyl-[acyl-carrier protein] (n-C18:1) → 1-octadec-11-enoyl-sn-glycerol 3-phosphate + Acyl carrier protein | cytosol | 2.3.1.15 | WP_022702497.1 | -
Glycerol-3-phosphate dehydrogenase (NAD) | Glycerol 3-phosphate + NAD+ ⇌ Dihydroxyacetone phosphate + H+ + NADH | cytosol | 1.1.1.94 | WP_022702777.1 or WP_022703362.1 | -
Glycerol-3-phosphate dehydrogenase (NADP) | Dihydroxyacetone phosphate + H+ + NADPH → Glycerol 3-phosphate + NADP+ | cytosol | 1.1.1.94 | WP_022703362.1 | -
Lysophospholipase L2 (2-acylglycerophosphoethanolamine, n-C12:0) | 2-Acyl-sn-glycero-3-phosphoethanolamine (n-C12:0) + H2O → Dodecanoate (n-C12:0) + Sn-Glycero-3-phosphoethanolamine + H+ | cytosol | - | WP_022703055.1 | -
2-acyl-glycerophospho-ethanolamine acyltransferase (n-C12:0) | 2-Acyl-sn-glycero-3-phosphoethanolamine (n-C12:0) + ATP + Dodecanoate (n-C12:0) → AMP + Phosphatidylethanolamine (didodecanoyl, n-C12:0) + Diphosphate | cytosol | - | - | -
Glycerophosphodiester phosphodiesterase (Glycerophosphoethanolamine) | Sn-Glycero-3-phosphoethanolamine + H2O → Ethanolamine + Glycerol 3-phosphate + H+ | cytosol | 3.1.4.46 | WP_022704311.1 | -
Lysophospholipase L2 (2-acylglycerophosphoethanolamine, n-C14:1) | 2-Acyl-sn-glycero-3-phosphoethanolamine (n-C14:1) + H2O → Sn-Glycero-3-phosphoethanolamine + H+ + Tetradecenoate (n-C14:1) | cytosol | - | WP_022703055.1 | -
2-acyl-glycerophospho-ethanolamine acyltransferase (n-C14:1) | 2-Acyl-sn-glycero-3-phosphoethanolamine (n-C14:1) + ATP + Tetradecenoate (n-C14:1) → AMP + Phosphatidylethanolamine (ditetradec-7-enoyl, n-C14:1) + Diphosphate | cytosol | - | - | -
Lysophospholipase L2 (2-acylglycerophosphoethanolamine, n-C16:0) | 2-Acyl-sn-glycero-3-phosphoethanolamine (n-C16:0) + H2O → Sn-Glycero-3-phosphoethanolamine + H+ + Hexadecanoate (n-C16:0) | cytosol | 3.1.1.5 | WP_022703055.1 | -
Lysophospholipase L2 (2-acylglycerophosphoethanolamine, n-C18:0) | 2-Acyl-sn-glycero-3-phosphoethanolamine (n-C18:0) + H2O → Sn-Glycero-3-phosphoethanolamine + H+ + Octadecanoate (n-C18:0) | cytosol | 3.1.1.5 | WP_022703055.1 | -
Phosphatidylglycerol phosphate phosphatase (periplasm, n-C14:0) | H2O + Phosphatidylglycerophosphate (didodecanoyl, n-C12:0) → Phosphatidylglycerol (didodecanoyl, n-C12:0) + Phosphate | periplasm | 3.1.3.27 | WP_022704865.1 | -
Cardiolipin synthase (periplasmic, n-C12:0) | 2 Phosphatidylglycerol (didodecanoyl, n-C12:0) ⇌ Cardiolipin (tetradodecanoyl, n-C12:0) + Glycerol | periplasm | - | WP_022704987.1 | -
Cardiolipin hydrolase (periplasm, n-C12:0) | Cardiolipin (tetradodecanoyl, n-C12:0) + H2O → H+ + 1,2-didodecanoyl-sn-glycerol 3-phosphate + Phosphatidylglycerol (didodecanoyl, n-C12:0) | periplasm | - | - | -
Phospholipase A2 (phosphatidate, n-C12:0) (periplasm) | H2O + 1,2-didodecanoyl-sn-glycerol 3-phosphate → 1-dodecanoyl-sn-glycerol 3-phosphate + Dodecanoate (n-C12:0) + H+ | periplasm | 3.1.1.4 | - | -
Lysophospholipase L1 (2-acylglycerophosphotidate, n-C12:0) (periplasm) | 1-dodecanoyl-sn-glycerol 3-phosphate + H2O → Dodecanoate (n-C12:0) + Glycerol 3-phosphate + H+ | periplasm | 3.1.1.5 | WP_022702651.1 | -
Cardiolipin synthase (periplasmic, n-C14:0) | 2 Phosphatidylglycerol (ditetradecanoyl, n-C14:0) ⇌ Cardiolipin (tetratetradecanoyl, n-C14:0) + Glycerol | periplasm | - | WP_022704987.1 | -
Cardiolipin hydrolase (periplasm, n-C14:0) | Cardiolipin (tetratetradecanoyl, n-C14:0) + H2O → H+ + 1,2-ditetradecanoyl-sn-glycerol 3-phosphate + Phosphatidylglycerol (ditetradecanoyl, n-C14:0) | periplasm | - | - | -
Phospholipase A2 (phosphatidate, n-C14:0) (periplasm) | H2O + 1,2-ditetradecanoyl-sn-glycerol 3-phosphate → 1-tetradecanoyl-sn-glycerol 3-phosphate + H+ + Tetradecanoate (n-C14:0) | periplasm | 3.1.1.4 | - | -
Lysophospholipase L1 (2-acylglycerophosphotidate, n-C14:0) (periplasm) | 1-tetradecanoyl-sn-glycerol 3-phosphate + H2O → Glycerol 3-phosphate + H+ + Tetradecanoate (n-C14:0) | periplasm | 3.1.1.5 | WP_022702651.1 | -
Cardiolipin synthase (periplasmic, n-C14:1) | 2 Phosphatidylglycerol (ditetradec-7-enoyl, n-C14:1) ⇌ Cardiolipin (tetratetradec-7-enoyl, n-C14:1) + Glycerol | periplasm | - | WP_022704987.1 | -
Cardiolipin hydrolase (periplasm, n-C14:1) | Cardiolipin (tetratetradec-7-enoyl, n-C14:1) + H2O → H+ + 1,2-ditetradec-7-enoyl-sn-glycerol 3-phosphate + Phosphatidylglycerol (ditetradec-7-enoyl, n-C14:1) | periplasm | - | - | -
Phospholipase A2 (phosphatidate, n-C14:1) (periplasm) | H2O + 1,2-ditetradec-7-enoyl-sn-glycerol 3-phosphate → 1-tetradec-7-enoyl-sn-glycerol 3-phosphate + H+ + Tetradecenoate (n-C14:1) | periplasm | 3.1.1.4 | - | -
Lysophospholipase L1 (2-acylglycerophosphotidate, n-C14:1) (periplasm) | 1-tetradec-7-enoyl-sn-glycerol 3-phosphate + H2O → Glycerol 3-phosphate + H+ + Tetradecenoate (n-C14:1) | periplasm | 3.1.1.5 | WP_022702651.1 | -
Cardiolipin synthase (periplasmic, n-C16:0) | 2 Phosphatidylglycerol (dihexadecanoyl, n-C16:0) ⇌ Cardiolipin (tetrahexadecanoyl, n-C16:0) + Glycerol | periplasm | - | WP_022704987.1 | -
Cardiolipin hydrolase (periplasm, n-C16:0) | Cardiolipin (tetrahexadecanoyl, n-C16:0) + H2O → H+ + 1,2-dihexadecanoyl-sn-glycerol 3-phosphate + Phosphatidylglycerol (dihexadecanoyl, n-C16:0) | periplasm | - | - | -
Phospholipase A2 (phosphatidate, n-C16:0) (periplasm) | H2O + 1,2-dihexadecanoyl-sn-glycerol 3-phosphate → 1-hexadecanoyl-sn-glycerol 3-phosphate + H+ + Hexadecanoate (n-C16:0) | periplasm | 3.1.1.4 | - | -
Lysophospholipase L1 (2-acylglycerophosphotidate, n-C16:0) (periplasm) | 1-hexadecanoyl-sn-glycerol 3-phosphate + H2O → Glycerol 3-phosphate + H+ + Hexadecanoate (n-C16:0) | periplasm | 3.1.1.5 | WP_022702651.1 | -
Cardiolipin synthase (periplasmic, n-C16:1) | 2 Phosphatidylglycerol (dihexadec-9-enoyl, n-C16:1) ⇌ Cardiolipin (tetrahexadec-9-enoyl, n-C16:1) + Glycerol | periplasm | - | WP_022704987.1 | -
Cardiolipin hydrolase (periplasm, n-C16:1) | Cardiolipin (tetrahexadec-9-enoyl, n-C16:1) + H2O → H+ + 1,2-dihexadec-9-enoyl-sn-glycerol 3-phosphate + Phosphatidylglycerol (dihexadec-9-enoyl, n-C16:1) | periplasm | - | - | -
Phospholipase A2 (phosphatidate, n-C16:1) (periplasm) | H2O + 1,2-dihexadec-9-enoyl-sn-glycerol 3-phosphate → 1-hexadec-9-enoyl-sn-glycerol 3-phosphate + H+ + Hexadecenoate (n-C16:1) | periplasm | - | - | -
Lysophospholipase L1 (2-acylglycerophosphotidate, n-C16:1) (periplasm) | 1-hexadec-9-enoyl-sn-glycerol 3-phosphate + H2O → Glycerol 3-phosphate + H+ + Hexadecenoate (n-C16:1) | periplasm | - | WP_022702651.1 | -
Cardiolipin synthase (periplasmic, n-C18:0) | 2 Phosphatidylglycerol (dioctadecanoyl, n-C18:0) ⇌ Cardiolipin (tetraoctadecanoyl, n-C18:0) + Glycerol | periplasm | - | WP_022704987.1 | -
Cardiolipin hydrolase (periplasm, n-C18:0) | Cardiolipin (tetraoctadecanoyl, n-C18:0) + H2O → H+ + 1,2-dioctadecanoyl-sn-glycerol 3-phosphate + Phosphatidylglycerol (dioctadecanoyl, n-C18:0) | periplasm | - | - | -
Phospholipase A2 (phosphatidate, n-C18:0) (periplasm) | H2O + 1,2-dioctadecanoyl-sn-glycerol 3-phosphate → 1-octadecanoyl-sn-glycerol 3-phosphate + H+ + Octadecanoate (n-C18:0) | periplasm | 3.1.1.4 | - | -
Lysophospholipase L1 (2-acylglycerophosphotidate, n-C18:0) (periplasm) | 1-octadecanoyl-sn-glycerol 3-phosphate + H2O → Glycerol 3-phosphate + H+ + Octadecanoate (n-C18:0) | periplasm | 3.1.1.5 | WP_022702651.1 | -
Cardiolipin synthase (periplasmic, n-C18:1) | 2 Phosphatidylglycerol (dioctadec-11-enoyl, n-C18:1) ⇌ Cardiolipin (tetraoctadec-11-enoyl, n-C18:1) + Glycerol | periplasm | - | WP_022704987.1 | -
Cardiolipin hydrolase (periplasm, n-C18:1) | Cardiolipin (tetraoctadec-11-enoyl, n-C18:1) + H2O → H+ + 1,2-dioctadec-11-enoyl-sn-glycerol 3-phosphate + Phosphatidylglycerol (dioctadec-11-enoyl, n-C18:1) | periplasm | - | - | -
Phospholipase A2 (phosphatidate, n-C18:1) (periplasm) | H2O + 1,2-dioctadec-11-enoyl-sn-glycerol 3-phosphate → 1-octadec-11-enoyl-sn-glycerol 3-phosphate + H+ + Octadecenoate (n-C18:1) | periplasm | - | - | -
Lysophospholipase L1 (2-acylglycerophosphotidate, n-C18:1) (periplasm) | 1-octadec-11-enoyl-sn-glycerol 3-phosphate + H2O → Glycerol 3-phosphate + H+ + Octadecenoate (n-C18:1) | periplasm | - | WP_022702651.1 | -
Phosphatidylglycerol phosphate phosphatase (periplasm, n-C14:0) | H2O + Phosphatidylglycerophosphate (ditetradecanoyl, n-C14:0) → Phosphatidylglycerol (ditetradecanoyl, n-C14:0) + Phosphate | periplasm | - | WP_022704865.1 | -
Phosphatidylglycerol phosphate phosphatase (periplasm, n-C14:1) | H2O + Phosphatidylglycerophosphate (ditetradec-7-enoyl, n-C14:1) → Phosphatidylglycerol (ditetradec-7-enoyl, n-C14:1) + Phosphate | periplasm | - | WP_022704865.1 | -
Phosphatidylglycerol phosphate phosphatase (periplasm, n-C16:0) | H2O + Phosphatidylglycerophosphate (dihexadecanoyl, n-C16:0) → Phosphatidylglycerol (dihexadecanoyl, n-C16:0) + Phosphate | periplasm | 3.1.3.27 | WP_022704865.1 | -
Phosphatidylglycerol phosphate phosphatase (periplasm, n-C16:1) | H2O + Phosphatidylglycerophosphate (dihexadec-9-enoyl, n-C16:1) → Phosphatidylglycerol (dihexadec-9-enoyl, n-C16:1) + Phosphate | periplasm | 3.1.3.27 | WP_022704865.1 | -
Phosphatidylglycerol phosphate phosphatase (periplasm, n-C18:0) | H2O + Phosphatidylglycerophosphate (dioctadecanoyl, n-C18:0) → Phosphatidylglycerol (dioctadecanoyl, n-C18:0) + Phosphate | periplasm | 3.1.3.27 | WP_022704865.1 | -
Phosphatidylglycerol phosphate phosphatase (periplasm, n-C18:1) | H2O + Phosphatidylglycerophosphate (dioctadec-11-enoyl, n-C18:1) → Phosphatidylglycerol (dioctadec-11-enoyl, n-C18:1) + Phosphate | periplasm | 3.1.3.27 | WP_022704865.1 | -
Phospholipase A1 (phosphatidylethanolamine, n-C12:0) (periplasm) | H2O + Phosphatidylethanolamine (didodecanoyl, n-C12:0) → 2-Acyl-sn-glycero-3-phosphoethanolamine (n-C12:0) + Dodecanoate (n-C12:0) + H+ | periplasm | - | - | -
Phospholipase A1 (phosphatidylethanolamine, n-C14:0) (periplasm) | H2O + Phosphatidylethanolamine (ditetradecanoyl, n-C14:0) → 2-Acyl-sn-glycero-3-phosphoethanolamine (n-C14:0) + H+ + Tetradecanoate (n-C14:0) | periplasm | - | - | -
Phospholipase A1 (phosphatidylethanolamine, n-C14:1) (periplasm) | H2O + Phosphatidylethanolamine (ditetradec-7-enoyl, n-C14:1) → 2-Acyl-sn-glycero-3-phosphoethanolamine (n-C14:1) + H+ + Tetradecenoate (n-C14:1) | periplasm | - | - | -
Phospholipase A1 (phosphatidylethanolamine, n-C16:0) (periplasm) | H2O + Phosphatidylethanolamine (dihexadecanoyl, n-C16:0) → 2-Acyl-sn-glycero-3-phosphoethanolamine (n-C16:0) + H+ + Hexadecanoate (n-C16:0) | periplasm | 3.1.1.32 | - | -
Phospholipase A1 (phosphatidylethanolamine, n-C18:0) (periplasm) | H2O + Phosphatidylethanolamine (dioctadecanoyl, n-C18:0) → 2-Acyl-sn-glycero-3-phosphoethanolamine (n-C18:0) + H+ + Octadecanoate (n-C18:0) | periplasm | 3.1.1.32 | - | -
Phospholipase A2 (phosphatidylethanolamine, n-C18:1) (periplasm) | H2O + Phosphatidylethanolamine (dioctadec-11-enoyl, n-C18:1) → 1-Acyl-sn-glycero-3-phosphoethanolamine (n-C18:1) + H+ + Octadecenoate (n-C18:1) | periplasm | - | - | -
Lysophospholipase L1 (2-acylglycerophosphoethanolamine, n-C18:1) (periplasm) | 1-Acyl-sn-glycero-3-phosphoethanolamine (n-C18:1) + H2O → Sn-Glycero-3-phosphoethanolamine + H+ + Octadecenoate (n-C18:1) | periplasm | - | WP_022702651.1 | -
Sulfite reductase | 5 H+ + 3 NADH + Sulfite → 3 H2O + Hydrogen sulfide + 3 NAD+ | cytosol | - | - | -

Genes: WP_022703525.1, WP_022704938.1, WP_022704987.1, WP_022704841.1, WP_022704507.1, WP_022702497.1, WP_022702777.1, WP_022703362.1, WP_022704311.1, WP_022702651.1, WP_022703055.1, WP_022704865.1, WP_022702314.1, WP_022704641.1, WP_022704642.1

Subsystem: Glycerophospholipid metabolism